Adenosylcobalamin biosynthesis in Geosporobacter subterraneus DSM 17957

Class: Cofactor biosynthesis. Proteins placed by automatic annotation (unreviewed entries).

Sub-pathway: cob(II)yrinate a,c-diamide from sirohydrochlorin (anaerobic route)
Step 6 of 10: cobalt-precorrin-5B (C(1))-methyltransferase (EC 2.1.1.195). Genes: cbiD (SAMN02745975_01172, A0A1M6G4S4)
  Co-precorrin-5B + S-adenosyl-L-methionine = Co-precorrin-6A + S-adenosyl-L-homocysteine [RHEA:26285]
Step 10 of 10: cobyrinate a,c-diamide synthase (glutamine-hydrolyzing) (EC 6.3.5.11). Genes: cbiA (SAMN02745975_01179, A0A1M6G5Y2)
  cob(II)yrinate + 2 L-glutamine + 2 ATP + 2 H2O = cob(II)yrinate a,c diamide + 2 L-glutamate + 2 ADP + 2 phosphate + 2 H(+) [RHEA:26289]

Sub-pathway: adenosylcobalamin from cob(II)yrinate a,c-diamide
Step 2 of 7: corrinoid adenosyltransferase (EC 2.5.1.17). Genes: SAMN02745975_01402 (A0A1M6GYF7)
  2 cob(II)yrinate a,c diamide + reduced [electron-transfer flavoprotein] + 2 ATP = 2 adenosylcob(III)yrinate a,c-diamide + 2 triphosphate + oxidized [electron-transfer flavoprotein] + 3 H(+) [RHEA:11528]
  2 cob(II)alamin + reduced [electron-transfer flavoprotein] + 2 ATP = 2 adenosylcob(III)alamin + 2 triphosphate + oxidized [electron-transfer flavoprotein] + 3 H(+) [RHEA:28671]
Step 5 of 7: adenosylcobinamide-phosphate guanylyltransferase (EC 2.7.7.62); adenosylcobinamide kinase (EC 2.7.1.156). Genes: SAMN02745975_01184 (A0A1M6G5X8)
  adenosylcob(III)inamide phosphate + GTP + H(+) = adenosylcob(III)inamide-GDP + diphosphate [RHEA:22712]
  adenosylcob(III)inamide + ATP = adenosylcob(III)inamide phosphate + ADP + H(+) [RHEA:15769]
  adenosylcob(III)inamide + GTP = adenosylcob(III)inamide phosphate + GDP + H(+) [RHEA:15765]
Step 7 of 7: adenosylcobinamide-GDP ribazoletransferase (EC 2.7.8.26). Genes: cobS (SAMN02745975_01182, A0A1M6G5U1)
  alpha-ribazole 5'-phosphate + adenosylcob(III)inamide-GDP = adenosylcob(III)alamin 5'-phosphate + GMP + H(+) [RHEA:23560]
  alpha-ribazole + adenosylcob(III)inamide-GDP = adenosylcob(III)alamin + GMP + H(+) [RHEA:16049]

Not placed at a step:
Member: threonine-phosphate decarboxylase (EC 4.1.1.81). Genes: SAMN02745975_01176 (A0A1M6G597)
  O-phospho-L-threonine + H(+) = (R)-1-aminopropan-2-yl phosphate + CO2 [RHEA:11492]
Other members. Genes: cbiM (SAMN02745975_01129, A0A1M6FXP5), cbiN (SAMN02745975_01128, A0A1M6FXQ7), SAMN02745975_01164 (A0A1M6G458), SAMN02745975_01165 (A0A1M6G4F3), SAMN02745975_01171 (A0A1M6G4N5), SAMN02745975_01169 (A0A1M6G4U1), SAMN02745975_01173 (A0A1M6G524), SAMN02745975_01168 (A0A1M6G525), SAMN02745975_01170 (A0A1M6G586), cobD (SAMN02745975_01177, A0A1M6G5D8), cobQ (SAMN02745975_01178, A0A1M6G5F3)
